Thiamine diphosphate biosynthesis in Rhodoferax lacus

Class: Cofactor biosynthesis. Proteins placed by automatic annotation (unreviewed entries).

Sub-pathway: 4-methyl-5-(2-phosphoethyl)-thiazole from 5-(2-hydroxyethyl)-4-methylthiazole
Step 1 of 1: hydroxyethylthiazole kinase (EC 2.7.1.50). Genes: thiM (DIC66_06530, A0A3E1RDS7)
  5-(2-hydroxyethyl)-4-methylthiazole + ATP = 4-methyl-5-(2-phosphooxyethyl)-thiazole + ADP + H(+) [RHEA:24212]

Sub-pathway: thiamine phosphate from 4-amino-2-methyl-5-diphosphomethylpyrimidine and 4-methyl-5-(2-phosphoethyl)-thiazole
Step 1 of 1: thiamine phosphate synthase (EC 2.5.1.3). Genes: thiE (DIC66_06525, A0A3E1REJ0)
  2-[(2R,5Z)-2-carboxy-4-methylthiazol-5(2H)-ylidene]ethyl phosphate + 4-amino-2-methyl-5-(diphosphooxymethyl)pyrimidine + 2 H(+) = thiamine phosphate + CO2 + diphosphate [RHEA:47844]
  4-methyl-5-(2-phosphooxyethyl)-thiazole + 4-amino-2-methyl-5-(diphosphooxymethyl)pyrimidine + H(+) = thiamine phosphate + diphosphate [RHEA:22328]
  2-(2-carboxy-4-methylthiazol-5-yl)ethyl phosphate + 4-amino-2-methyl-5-(diphosphooxymethyl)pyrimidine + 2 H(+) = thiamine phosphate + CO2 + diphosphate [RHEA:47848]

Sub-pathway: thiamine diphosphate from thiamine phosphate
Step 1 of 1: thiamine-phosphate kinase (EC 2.7.4.16). Genes: thiL (DIC66_15440, A0A3E1R9R5)
  thiamine phosphate + ATP = thiamine diphosphate + ADP [RHEA:15913]

Not placed at a step:
Member: D-amino-acid oxidase (EC 1.4.3.3). Genes: thiO (DIC66_06925, A0A3E1REY1)
  a D-alpha-amino acid + O2 + H2O = a 2-oxocarboxylate + H2O2 + NH4(+) [RHEA:21816]
Member: thiazole synthase (EC 2.8.1.10). Genes: thiG (DIC66_06935, A0A3E1RDZ8)
  [ThiS sulfur-carrier protein]-C-terminal-Gly-aminoethanethioate + 2-iminoacetate + 1-deoxy-D-xylulose 5-phosphate = [ThiS sulfur-carrier protein]-C-terminal Gly-Gly + 2-[(2R,5Z)-2-carboxy-4-methylthiazol-5(2H)-ylidene]ethyl phosphate + 2 H2O + H(+) [RHEA:26297]
Other members. Genes: DIC66_18910 (A0A3E1R8E2), thiD (DIC66_06520, A0A3E1RE14)
